One subsystem of EMBL GEMs Rhodococcus aetherivorans IcdP1, a genome-scale metabolic model of Rhodococcus aetherivorans IcdP1: 8 reactions and 10 genes.
The model file names no subsystems; reactions are grouped by the subsystem or pathway that their identifiers have in BiGG, VMH, KEGG or MetaCyc, so a group may be only a fragment of its pathway.

1. D-serine dehydrogenase
   Nicotinamide adenine dinucleotide phosphate + D-Serine ⇌ 2-Aminomalonate semialdehyde + H+ + Nicotinamide adenine dinucleotide phosphate - reduced  (cytosol)
   Genes: WP_006946542.1

2. L-serine dehydrogenase, EC 1.1.1.276
   Nicotinamide adenine dinucleotide phosphate + L-Serine ⇌ 2-Aminomalonate semialdehyde + H+ + Nicotinamide adenine dinucleotide phosphate - reduced  (cytosol)
   Genes: WP_006946542.1

3. Glycerate kinase, EC 2.7.1.31
   ATP + (R)-Glycerate → D-Glycerate 2-phosphate + ADP + H+  (cytosol)
   Genes: WP_050034511.1 or WP_050034900.1

4. Phosphoglycerate dehydrogenase, EC 1.1.1.95
   3-Phospho-D-glycerate + Nicotinamide adenine dinucleotide → 3-Phosphohydroxypyruvate + H+ + Nicotinamide adenine dinucleotide - reduced  (cytosol)
   Genes: serA [WP_006934257_1]

5. Phosphoserine transaminase, EC 2.6.1.52
   3-Phosphohydroxypyruvate + L-Glutamate → 2-Oxoglutarate + O-Phospho-L-serine  (cytosol)
   Genes: serC [WP_029541824_1]

6. Phosphoserine phosphatase (L-serine), EC 3.1.3.3
   H2O + O-Phospho-L-serine → Phosphate + L-Serine  (cytosol)
   Genes: OCS65_RS09415 [WP_006935970_1] or WP_050035425.1

7. Glycine hydroxymethyltransferase, reversible, EC 2.1.2.1
   L-Serine + 5,6,7,8-Tetrahydrofolate ⇌ Glycine + H2O + 5,10-Methylenetetrahydrofolate  (cytosol)
   Genes: WP_006940399.1

8. L-threonine dehydrogenase, EC 1.1.1.103
   Nicotinamide adenine dinucleotide + L-Threonine → L-2-Amino-3-oxobutanoate + H+ + Nicotinamide adenine dinucleotide - reduced  (cytosol)
   Genes: OCS65_RS26430 [WP_043802259_1] or WP_050034758.1

Subsystem: Glycine and Serine Metabolism